Organism: Solanum lycopersicum
Source: MapMan bin assignment (PLAZA 5.0)

Complex (16):
- LOC101262981 (coatomer subunit zeta-2)
- LOC101264409 (coatomer subunit beta'-1)
- Solyc02g030243.1
- Solyc06g066730.3
- LOC101248531 (coatomer subunit beta-1)
- LOC101264027 (coatomer subunit alpha-1-like)
- LOC101265667 (coatomer subunit beta-1-like)
- LOC101266270 (coatomer subunit delta)
- LOC101263943 (coatomer subunit gamma)
- copz2 (nonclathrin coat protein zeta2-COP)
- Solyc10g038120.3
- copz1 (nonclathrin coat protein zeta1-COP)
- Solyc10g038110.1
- LOC101251283 (coatomer subunit alpha-1)
- LOC101247999 (coatomer subunit beta'-2)
- LOC101266095 (coatomer subunit epsilon-1)

MapMan bin: Vesicle trafficking > Golgi-ER retrograde trafficking > Coat protein I (COPI) coatomer machinery
Identifier: 22.2.1
Parent bin: Vesicle trafficking > Golgi-ER retrograde trafficking
Child terms with annotated genes: Vesicle trafficking > Golgi-ER retrograde trafficking > Coat protein I (COPI) coatomer machinery > coat protein complex (16)
